Organism: Labrys okinawensis. Proteins placed by automatic annotation (unreviewed entries).

Sub-pathway: acetyl-CoA from acetate
Step 1 of 2: acetate kinase (EC 2.7.2.1). Genes: ackA (C5L14_03040, A0A2S9QJT3)
  acetate + ATP = acetyl phosphate + ADP [RHEA:11352]

Pathway: acetyl-CoA biosynthesis (metabolic intermediate biosynthesis) in Labrys okinawensis.
